Organism: Oreotrochilus melanogaster. Proteins placed by automatic annotation (unreviewed entries).

Sub-pathway: UDP-alpha-D-glucuronate from UDP-alpha-D-glucose
Step 1 of 1: UDP-glucose 6-dehydrogenase (EC 1.1.1.22). Genes: Ugdh (OREMEL_R02997, A0A7L3N1X9)
  UDP-alpha-D-glucose + 2 NAD(+) + H2O = UDP-alpha-D-glucuronate + 2 NADH + 3 H(+) [RHEA:23596]

Pathway: UDP-alpha-D-glucuronate biosynthesis (nucleotide-sugar biosynthesis) in Oreotrochilus melanogaster.
